A KEGG organism pathway
Organism: Achromobacter veterisilvae (Prokaryotes > Bacteria > Betaproteobacteria > Achromobacter)
Genes are placed on KEGG's reference pathway by orthology. The organism may not use every step.
Only part of this genome's gene assignments is listed here.

Reaction sequence 1 (genes listed for only part of it):
1. Phosphoenolpyruvate + D-Erythrose 4-phosphate => 2-Dehydro-3-deoxy-D-arabino-heptonate 7-phosphate. Reaction R01826.
2. 2-Dehydro-3-deoxy-D-arabino-heptonate 7-phosphate => 3-Dehydroquinate. 2-Dehydro-3-deoxy-D-arabino-heptonate 7-phosphate <=> 3-Dehydroquinate + Orthophosphate (R03083, EC 4.2.3.4). Catalysed by 3-dehydroquinate synthase: aroB (WHX56_04075).
3. 3-Dehydroquinate <=> 3-Dehydroshikimate. Reaction R03084.
4. 3-Dehydroshikimate <=> Shikimate. Shikimate + NADP+ <=> 3-Dehydroshikimate + NADPH + H+ (R02413, EC 1.1.1.25). Catalysed by shikimate dehydrogenase: aroE (WHX56_07935).
5. Shikimate => Shikimate 3-phosphate. Reaction R02412.
6. Shikimate 3-phosphate <=> 5-O-(1-Carboxyvinyl)-3-phosphoshikimate. Phosphoenolpyruvate + Shikimate 3-phosphate <=> Orthophosphate + 5-O-(1-Carboxyvinyl)-3-phosphoshikimate (R03460, EC 2.5.1.19). Catalysed by 3-phosphoshikimate 1-carboxyvinyltransferase: aroA (WHX56_12810).
7. 5-O-(1-Carboxyvinyl)-3-phosphoshikimate => Chorismate. 5-O-(1-Carboxyvinyl)-3-phosphoshikimate <=> Chorismate + Orthophosphate (R01714, EC 4.2.3.5). Catalysed by chorismate synthase: aroC (WHX56_15445).

Reaction sequence 2 (genes listed for only part of it):
1. Chorismate => Anthranilate. Chorismate + Ammonia <=> Anthranilate + Pyruvate + H2O (R00985, EC 4.1.3.27). Catalysed by anthranilate synthase component I: trpE (WHX56_06650). Alternatively: Chorismate + L-Glutamine <=> Anthranilate + Pyruvate + L-Glutamate (R00986, EC 4.1.3.27). Catalysed by anthranilate synthase component I: trpE.
2. Anthranilate <=> N-(5-Phospho-D-ribosyl)anthranilate. Reaction R01073.
3. N-(5-Phospho-D-ribosyl)anthranilate <=> 1-(2-Carboxyphenylamino)-1-deoxy-D-ribulose 5-phosphate. Reaction R03509.
4. 1-(2-Carboxyphenylamino)-1-deoxy-D-ribulose 5-phosphate <=> Indoleglycerol phosphate. 1-(2-Carboxyphenylamino)-1-deoxy-D-ribulose 5-phosphate <=> Indoleglycerol phosphate + CO2 + H2O (R03508, EC 4.1.1.48). Catalysed by indole-3-glycerol phosphate synthase: trpC (WHX56_06635).
5. Indoleglycerol phosphate <=> L-Tryptophan. L-Serine + Indoleglycerol phosphate <=> L-Tryptophan + D-Glyceraldehyde 3-phosphate + H2O (R02722, EC 4.2.1.20). Catalysed by tryptophan synthase alpha chain: trpA (WHX56_11945), trpA (WHX56_29500).

Reaction sequence 3:
1. Chorismate <=> Prephenate (R01715, EC 5.4.99.5). Catalysed by chorismate mutase / prephenate dehydratase: pheA (WHX56_12795).
2. Prephenate => Phenylpyruvate. Prephenate <=> Phenylpyruvate + H2O + CO2 (R01373, EC 4.2.1.51). Catalysed by chorismate mutase / prephenate dehydratase: pheA.
3. Phenylpyruvate <=> L-Phenylalanine. L-Phenylalanine + 2-Oxoglutarate <=> Phenylpyruvate + L-Glutamate (R00694, EC 2.6.1.9). Catalysed by histidinol-phosphate aminotransferase: hisC (WHX56_05740), hisC (WHX56_12800), hisC (WHX56_15125).

Further reactions:
* 3-(4-Hydroxyphenyl)pyruvate <=> L-Tyrosine. L-Tyrosine + 2-Oxoglutarate <=> 3-(4-Hydroxyphenyl)pyruvate + L-Glutamate (R00734, EC 2.6.1.9). Catalysed by histidinol-phosphate aminotransferase: hisC.
* L-Arogenate => L-Phenylalanine. L-Arogenate <=> L-Phenylalanine + H2O + CO2 (R00691, EC 4.2.1.51). Catalysed by chorismate mutase / prephenate dehydratase: pheA.
* Indoleglycerol phosphate <=> Indole. Indoleglycerol phosphate <=> Indole + D-Glyceraldehyde 3-phosphate (R02340, EC 4.2.1.20). Catalysed by tryptophan synthase alpha chain: trpA.
* Indole => L-Tryptophan. L-Serine + Indole <=> L-Tryptophan + H2O (R00674, EC 4.2.1.20). Catalysed by tryptophan synthase alpha chain: trpA.

The pathway described above: Phenylalanine, tyrosine and tryptophan biosynthesis - Achromobacter veterisilvae
KEGG pathway avh00400
Class: Metabolism > Amino acid metabolism

Modules complete in this genome:
* Shikimate pathway, phosphoenolpyruvate + erythrose-4P => chorismate (M00022)
* Tryptophan biosynthesis, chorismate => tryptophan (M00023)
* Phenylalanine biosynthesis, chorismate => phenylpyruvate => phenylalanine (M00024)
* Tyrosine biosynthesis, chorismate => HPP => tyrosine (M00025)
